Organism: Flavobacterium supellecticarium. Proteins placed by automatic annotation (unreviewed entries).

Member: UDP-3-O-(3-hydroxymyristoyl)glucosamine N-acyltransferase (EC 2.3.1.191). Genes: lpxD (E6C50_01275, A0A4S4A3K4)
  a UDP-3-O-[(3R)-3-hydroxyacyl]-alpha-D-glucosamine + a (3R)-hydroxyacyl-[ACP] = a UDP-2-N,3-O-bis[(3R)-3-hydroxyacyl]-alpha-D-glucosamine + holo-[ACP] + H(+) [RHEA:53836]

Pathway: LPS lipid A biosynthesis (bacterial outer membrane biogenesis) in Flavobacterium supellecticarium.
